Spliceosome - Panulirus ornatus (ornate spiny lobster)
KEGG pathway porn03040
Organism: Panulirus ornatus (ornate spiny lobster) (Eukaryotes > Animals > other Arthropods > Crustaceans)
Derived from the reference map by orthology, which does not show that the pathway is active here.
Only part of this genome's gene assignments is listed here.
Class: Genetic Information Processing > Transcription

[Genes]
- 139745814: heat shock 70 kDa protein cognate 4-like [K03283]
- 139749003: heat shock cognate 71 kDa protein [K03283]
- 139759627: heat shock 70 kDa protein-like [K03283]
- 139760389: heat shock cognate 71 kDa protein [K03283]
- Bx42 (139752910): SNW domain-containing protein 1 [K06063]
- cyp33 (139756076): peptidyl-prolyl isomerase E (cyclophilin E) [K09564; EC 5.2.1.8]
- 139763624: peptidyl-prolyl isomerase H (cyclophilin H) [K09567; EC 5.2.1.8]
- Prp19 (139750712): pre-mRNA-processing factor 19 [K10599; EC 2.3.2.27]
- SmB (139747973): small nuclear ribonucleoprotein B and B' [K11086]
- SmD1 (139757797): small nuclear ribonucleoprotein D1 [K11087]
- SmD3 (139764094): small nuclear ribonucleoprotein D3 [K11088]
- snf (139754098): U1 small nuclear ribonucleoprotein A [K11091]
- U2A (139760807): U2 small nuclear ribonucleoprotein A' [K11092]
- snRNP-U1-70K (139750765): U1 small nuclear ribonucleoprotein 70kDa [K11093]
- snRNP-U1-C (139751929): U1 small nuclear ribonucleoprotein C [K11095]
- SmD2 (139749645): small nuclear ribonucleoprotein D2 [K11096]
- SmE (139757111): small nuclear ribonucleoprotein E [K11097]
- SmF (139746589): small nuclear ribonucleoprotein F [K11098]
- 139764109: U4/U6.U5 tri-snRNP-associated protein 1 [K11984]
- 139765297: U6 snRNA-associated Sm-like protein LSm2 [K12621]
- LSm3 (139765707): U6 snRNA-associated Sm-like protein LSm3 [K12622]
- 139754589: U6 snRNA-associated Sm-like protein LSm4 [K12623]
- 139754065: U6 snRNA-associated Sm-like protein LSm5 [K12624]
- 139761946: U6 snRNA-associated Sm-like protein LSm6 [K12625]
- LSm7 (139763248): U6 snRNA-associated Sm-like protein LSm7 [K12626]
- 139763196: U6 snRNA-associated Sm-like protein LSm8 [K12627]
- U4-U6-60K (139756547): U4/U6 small nuclear ribonucleoprotein PRP4 [K12662]
- Cypl (139762864): peptidyl-prolyl cis-trans isomerase-like 1 [K12733; EC 5.2.1.8]
- 139746453: heterogeneous nuclear ribonucleoprotein A1/A3 [K12741]
- Prp5 (139747557): ATP-dependent RNA helicase DDX46/PRP5 [K12811; EC 5.6.2.7]
- Hel25E (139763296): ATP-dependent RNA helicase UAP56/SUB2 [K12812; EC 5.6.2.7]
- l(2)37Cb (139751884): pre-mRNA-splicing factor ATP-dependent RNA helicase DHX16 [K12813; EC 5.6.2.6]
- Prp16 (139750763): pre-mRNA-splicing factor ATP-dependent RNA helicase DHX38/PRP16 [K12815; EC 5.6.2.6]
- 139754977: pre-mRNA-processing factor 17 [K12816]
- Prp18 (139750204): pre-mRNA-splicing factor 18 [K12817]
- pea (139755165): ATP-dependent RNA helicase DHX8/PRP22 [K12818; EC 5.6.2.6]
- 139758326: ATP-dependent RNA helicase DHX8/PRP22 [K12818; EC 5.6.2.6]
- Slu7 (139746876): pre-mRNA-processing factor SLU7 [K12819]
- 139746957: pre-mRNA-splicing factor ATP-dependent RNA helicase DHX15/PRP43 [K12820; EC 5.6.2.6]
- Prp40 (139757649): pre-mRNA-processing factor 40 [K12821]
- 139758172: RNA-binding protein 25 [K12822]
- Rm62 (139754959): ATP-dependent RNA helicase DDX5/DBP2 [K12823; EC 5.6.2.7]
- 139764806: transcription elongation regulator 1 [K12824]
- Sf3a1 (139754711): splicing factor 3A subunit 1 [K12825]
- Sf3a2 (139755516): splicing factor 3A subunit 2 [K12826]
- Sf3b1 (139746380): splicing factor 3B subunit 1 [K12828]
- 139761488: splicing factor 3B subunit 2 [K12829]
- Sf3b3 (139765581): (RefSeq) splicing factor 3B subunit 3 [K12830]
- Spx (139746982): splicing factor 3B subunit 4 [K12831]
- Sf3b5 (139763645): splicing factor 3B subunit 5 [K12832]
- Sf3b6 (139755368): pre-mRNA branch site protein p14 [K12833]
- Phf5a (139763888): PHD finger-like domain-containing protein 5A [K12834]
- 139745970: ATP-dependent RNA helicase DDX42 [K12835; EC 5.6.2.7]
- U2af38 (139747233): splicing factor U2AF 35 kDa subunit [K12836]
- 139750738: splicing factor U2AF 35 kDa subunit [K12836]
- U2af50 (139754169): splicing factor U2AF 65 kDa subunit [K12837]
- hfp (139758420): poly(U)-binding-splicing factor PUF60 [K12838]
- Spf30 (139748026): survival of motor neuron-related-splicing factor 30 [K12839]
- Spf45 (139748351): splicing factor 45 [K12840]
- 139752665: calcium homeostasis endoplasmic reticulum protein [K12841]
- 139761845: U2-associated protein SR140 [K12842]
- Prp3 (139760275): U4/U6 small nuclear ribonucleoprotein PRP3 [K12843]
- Prp31 (139761311): U4/U6 small nuclear ribonucleoprotein PRP31 [K12844]
- Usp39 (139760791): U4/U6.U5 tri-snRNP-associated protein 2 [K12847]
- 139766004: U4/U6.U5 tri-snRNP component SNU23 [K12848]
- Prp38 (139762543): pre-mRNA-splicing factor 38A [K12849]
- 139760104: pre-mRNA-splicing factor 38B [K12850]
- 139756341: 116 kDa U5 small nuclear ribonucleoprotein component [K12852]
- 139749534: pre-mRNA-splicing helicase BRR2 [K12854; EC 5.6.2.6]
- Prp6 (139753840): pre-mRNA-processing factor 6 [K12855]
- Prp8 (139766244): pre-mRNA-processing factor 8 [K12856]
- 139750182: Prp8 binding protein [K12857]
- 139758462: ATP-dependent RNA helicase DDX23/PRP28 [K12858; EC 5.6.2.7]
- Dim1 (139749866): U5 snRNP protein, DIM1 family [K12859]
- Cdc5 (139763341): pre-mRNA-splicing factor CDC5/CEF1 [K12860]
- BCAS2 (139758702): pre-mRNA-splicing factor SPF27 [K12861]
- Tango4 (139763040): pleiotropic regulator 1 [K12862]
- c12.1 (139767463): protein CWC15 [K12863]
- 139746002: beta-catenin-like protein 1 [K12864]
- PQBP1 (139747957): polyglutamine-binding protein 1 [K12865]
- 139750979: WW domain-binding protein 11 [K12866]
- fand (139752137): pre-mRNA-splicing factor SYF1 [K12867]
- 139760219: pre-mRNA-splicing factor SYF2 [K12868]
- crn (139764568): crooked neck [K12869]
- 139759500: pre-mRNA-splicing factor ISY1 [K12870]
- 139745850: coiled-coil domain-containing protein 12 [K12871]
- 139758829: pre-mRNA-splicing factor RBM22/SLT11 [K12872]
- l(1)10Bb (139753673): bud site selection protein 31 [K12873]
- 139754698: intron-binding protein aquarius [K12874]
- tsu (139753451): RNA-binding protein 8A [K12876]
- mago (139752182): protein mago nashi [K12877]
- Hpr1 (139762720): THO complex subunit 1 [K12878]
- tho2 (139758132): THO complex subunit 2 [K12879]
- tex (139756292): THO complex subunit 3 [K12880]
- Ref1 (139767269): THO complex subunit 4 [K12881]
- Cbp80 (139761186): nuclear cap-binding protein subunit 1 [K12882]
- Cbp20 (139751930): nuclear cap-binding protein subunit 2 [K12883]
- 139763508: heterogeneous nuclear ribonucleoprotein K [K12886]
- SF2 (139766689): serine/arginine-rich splicing factor 1 [K12890]
- 139765585: serine/arginine-rich splicing factor 2/8 [K12891]
- 139758073: serine/arginine-rich splicing factor 5-like isoform X1 [K12893]
- 139752177: ATP-dependent RNA helicase [K13025; EC 5.6.2.7]
- 139760277: splicing factor 1 [K13095]
- 139750736: RNA-binding protein FUS [K13098]
- 139762677: G patch domain and KOW motifs-containing protein [K13101]
- 139747407: pre-mRNA-splicing factor CWC26 [K13106]
- 139756597: RNA-binding motif protein, X-linked 2 [K13107]
- 139759501: smad nuclear-interacting protein 1 [K13108]
- thoc5 (139755425): THO complex subunit 5 [K13174]
- thoc6 (139746104): THO complex subunit 6 [K13175]
- 139752744: THO complex subunit 7 [K13176]
- 139757352: U5 spliceosomal RNA [K14279]
- Cwc25 (139751535): pre-mRNA-splicing factor CWC25 [K28450]
- 139755348: splicing factor YJU2 [K28527]
